Organism: Altererythrobacter xiamenensis. Proteins placed by automatic annotation (unreviewed entries).

Member: UDP-glucose 4-epimerase (EC 5.1.3.2). Genes: SAMN06297468_1669 (A0A1Y6FAP5)
  UDP-alpha-D-glucose = UDP-alpha-D-galactose [RHEA:22168]

Pathway: galactose metabolism (carbohydrate metabolism) in Altererythrobacter xiamenensis.
